# Type I diabetes mellitus - Prionailurus bengalensis (leopard cat)
KEGG pathway pbg04940
Organism: Prionailurus bengalensis (leopard cat) (Eukaryotes > Animals > Mammals > Carnivora)
Projected from a reference pathway through KEGG orthologs, so not all of it need apply to this organism.
Class: Human Diseases > Endocrine and metabolic disease

Type I diabetes mellitus is a disease that results from autoimmune destruction of the insulin-producing beta-cells. Certain beta-cell proteins act as autoantigens after being processed by antigen-presenting cell (APC), such as macrophages and dendritic cells, and presented in a complex with MHC-II molecules on the surface of the APC. Then immunogenic signals from APC activate CD4+ T cells, predominantly of the Th1 subset. Antigen-activated Th1 cells produce IL-2 and IFNgamma. They activate macrophages and cytotoxic CD8+ T cells, and these effector cells may kill islet beta-cells by one or both of two types of mechanisms: (1) direct interactions of antigen-specific cytotoxic T cells with a beta-cell autoantigen-MHC-I complex on the beta-cell, and (2) non-specific inflammatory mediators, such as free radicals/oxidants and cytokines (IL-1, TNFalpha, TNFbeta, IFNgamma). Type I diabetes is a polygenic disease. One of the principle determining genetic factors in diabetes incidence is the inheritance of mutant MHC-II alleles. Another plausible candidate gene is the insulin gene.

Interactions and regulation (reference wiring, genes placed by orthology):
Key: -> activation, -| inhibition, => induced expression, =| repressed expression, --- binding, -+- dissociation, ..> indirect effect, -/- lost interaction, ... state change.
CD80/CD86 -> CD28
FASLG -> FAS

Genes:
CPE (122474825): carboxypeptidase E [K01294; EC 3.4.17.10]
122468966: mast cell protease 1A-like isoform X1 [K01353; EC 3.4.21.79]
122468967: granzyme B(G,H)-like [K01353; EC 3.4.21.79]
122470020: LOW QUALITY PROTEIN: glutamate decarboxylase 1-like [K01580; EC 4.1.1.15]
GAD2 (122473709): glutamate decarboxylase 2 [K01580; EC 4.1.1.15]
GAD1 (122481442): LOW QUALITY PROTEIN: glutamate decarboxylase 1 [K01580; EC 4.1.1.15]
TNF (122478253): tumor necrosis factor [K03156]
HSPD1 (122481609): 60 kDa heat shock protein, mitochondrial [K04077; EC 5.6.1.7]
IL1A (122497170): interleukin-1 alpha [K04383]
FASLG (122476073): tumor necrosis factor ligand superfamily member 6 [K04389]
FAS (122492668): tumor necrosis factor receptor superfamily member 6 isoform X1 [K04390]
IL1B (122497169): interleukin-1 beta [K04519]
INS (122484127): insulin [K04526]
IFNG (122473187): interferon gamma [K04687]
IL12A (122491789): interleukin-12 subunit alpha [K05406]
CD80 (122491473): T-lymphocyte activation antigen CD80 [K05412]
CD86 (122491502): T-lymphocyte activation antigen CD86 isoform X1 [K05413]
IL12B (122493041): interleukin-12 subunit beta [K05425]
IL2 (122476434): interleukin-2 [K05429]
LTA (122478259): lymphotoxin-alpha [K05468]
CD28 (122481673): T-cell-specific surface glycoprotein CD28 [K06470]
122478235: DLA class I histocompatibility antigen, A9/A9 alpha chain-like isoform X1 [K06751]
122478237: H-2 class I histocompatibility antigen, alpha chain-like isoform X1 [K06751]
122478281: H-2 class I histocompatibility antigen, alpha chain-like isoform X1 [K06751]
122485805: H-2 class I histocompatibility antigen, Q10 alpha chain-like isoform X1 [K06751]
122489345: class I histocompatibility antigen, Gogo-B*0101 alpha chain-like isoform X1 [K06751]
122489346: LOW QUALITY PROTEIN: class I histocompatibility antigen, Gogo-C*0203 alpha chain-like [K06751]
122489348: patr class I histocompatibility antigen, alpha chain E-like isoform X1 [K06751]
122489349: DLA class I histocompatibility antigen, A9/A9 alpha chain-like isoform X1 [K06751]
122490428: LOW QUALITY PROTEIN: class I histocompatibility antigen, Gogo-B*0102 alpha chain [K06751]
122489381: HLA class II histocompatibility antigen, DM beta chain isoform X1 [K06752]
122489382: HLA class II histocompatibility antigen, DM alpha chain [K06752]
122489383: HLA class II histocompatibility antigen, DO alpha chain [K06752]
PTPRN (122481807): receptor-type tyrosine-protein phosphatase-like N isoform X1 [K07817; EC 3.1.3.48]
PTPRN2 (122488570): receptor-type tyrosine-protein phosphatase N2 isoform X1 [K07817; EC 3.1.3.48]
PRF1 (122492853): perforin 1 [K07818]
ICA1 (122487922): islet cell auto antigen 1 [K19863]
